Photosynthesis > photophosphorylation > cytochrome b6/f complex > assembly > assembly factor (HCF153)
Carpinus fangiana, MapMan bin assignment (PLAZA 5.0)

Identifier: 1.1.2.9.3
Parent bin: Photosynthesis > photophosphorylation > cytochrome b6/f complex > assembly

Genes assigned to this bin (1):
- Cfa010840
